L-threonine degradation via oxydo-reductase pathway in Mycoplana azooxidifex

Class: Amino-acid degradation. Proteins placed by automatic annotation (unreviewed entries).

Sub-pathway: glycine from L-threonine
Step 1 of 2: L-threonine 3-dehydrogenase (EC 1.1.1.103). Genes: tdh (GGQ64_004305, A0A7W6GMK8)
  L-threonine + NAD(+) = (2S)-2-amino-3-oxobutanoate + NADH + H(+) [RHEA:13161]
Step 2 of 2: glycine C-acetyltransferase (EC 2.3.1.29). Genes: kbl (GGQ64_004304, A0A7W6GLB1)
  glycine + acetyl-CoA = (2S)-2-amino-3-oxobutanoate + CoA [RHEA:20736]
